Organism: Solanum melongena
Source: EggplantCyc enzyme list, placed on PMN pathways by enzyme name (computationally predicted pathway/genome database)

Reactions in order:
1. phytate + H2O => D-myo-inositol (1,2,3,5,6) pentakisphosphate + phosphate (EC 3.1.3.26)
   enzyme: myo-inositol-hexakisphosphate 4-phosphohydrolase, encoded by SME2.5_03673.1_G00005.1
2. D-myo-inositol (1,2,3,5,6) pentakisphosphate + H2O => D-myo-inositol (1,2,3,6) tetrakisphosphate + phosphate
   no enzyme is linked to this step in the database
3. D-myo-inositol (1,2,3,6) tetrakisphosphate + H2O => D-myo-inositol (1,2,3) trisphosphate + phosphate
   no enzyme is linked to this step in the database
4. D-myo-inositol (1,2,3) trisphosphate + H2O => D-myo-inositol (1,2) bisphosphate + phosphate (EC 3.1.3.62)
   no enzyme is linked to this step in the database
5. D-myo-inositol (1,2,3,6) tetrakisphosphate + H2O => D-myo-inositol (1,2,6) trisphosphate + phosphate
   no enzyme is linked to this step in the database
   follows step 2
6. phytate + H2O => D-myo-inositol (1,2,4,5,6)-pentakisphosphate + phosphate (EC 3.1.3.8)
   enzyme: 3-phytase, encoded by SME2.5_17554.1_G00002.1, SME2.5_05669.1_G00001.1, SME2.5_05799.1_G00004.1, SME2.5_10578.1_G00003.1, SME2.5_12067.1_G00002.1
7. D-myo-inositol (1,2,4,5,6)-pentakisphosphate + H2O => D-myo-inositol (1,2,5,6) tetrakisphosphate + phosphate
   no enzyme is linked to this step in the database
8. D-myo-inositol (1,2,3,5,6) pentakisphosphate + H2O => D-myo-inositol (1,2,5,6) tetrakisphosphate + phosphate
   no enzyme is linked to this step in the database
   follows step 1
9. D-myo-inositol (1,2,5,6) tetrakisphosphate + H2O => D-myo-inositol (1,2,6) trisphosphate + phosphate
   no enzyme is linked to this step in the database
   follows step 7
10. D-myo-inositol (1,2,6) trisphosphate + H2O => D-myo-inositol (1,2) bisphosphate + phosphate
   no enzyme is linked to this step in the database
   follows step 5
11. D-myo-inositol (1,2) bisphosphate + H2O => 1D-myo-inositol 1-monophosphate + phosphate (EC 3.1.3)
   no enzyme is linked to this step in the database
   follows step 4
12. H2O + 1D-myo-inositol 1-monophosphate => myo-inositol + phosphate (EC 3.1.3.25)
   no enzyme is linked to this step in the database
13. D-myo-inositol (1,2) bisphosphate + H2O => 1D-myo-inositol 2-monophosphate + phosphate (EC 3.1.3.62)
   no enzyme is linked to this step in the database
   follows step 4, 10
14. 1D-myo-inositol 2-monophosphate + H2O => myo-inositol + phosphate (EC 3.1.3.25)
   no enzyme is linked to this step in the database

Genes (6): SME2.5_03673.1_G00005.1, SME2.5_17554.1_G00002.1, SME2.5_05669.1_G00001.1, SME2.5_05799.1_G00004.1, SME2.5_10578.1_G00003.1, SME2.5_12067.1_G00002.1

Pathway name: phytate degradation I

Identifier: PWY-4702
Pathway class: Phytate Degradation
Evidence in the reference record: experimental
References: PMID 10879469, 12405789

Summary (from the reference record of this pathway):
General Information: Phytate (phytic acid) is the most abundant myo-inositol phosphate (hexakisphosphate) in plant cells. Phytate serves as a storage form of myo-inositol, phosphate and mineral nutrients for utilization during seed germination and seedling growth. It is deposited within single-membrane storage organelles referred to as protein bodies and is usually present as mixed complexes with minerals (K+, Mg2+, Ca2+, Fe2+, Zn2+) known as phytin [PMID 11590064, 8744268]. Up to 80% of the total seed phosphorus is stored in phytin [PMID 15700415]. Although phytate is found in large quantities in seeds, it is also present in other plant tissues and organs such as pollen, roots, tuber and turions (for review see [PMID 14568069]). The potential of phytate to form very stable complexes with mineral and proteins confers upon this molecule its notorious antinutritional properties. Humans and monogastric animals lack the hydrolytic phytases in their digestive tract. Therefore, the high concentrations of phytate in food grains and its ability to chelate mineral cations compromise mineral absorption. Undigested phytate in animal waste also contributes to eutrophication and environmental phosphorus pollution [PMID 11590064, 11906835]. The degradation of phytate is achieved by a group of enzymes called phytases which have been mostly studied in microorganisms and plants. Phytases belong to a special class of phosphomonoesterases and are capable of initiating the stepwise release of phosphate from phytate. Phytases are used to reduce the level of phosphate pollution in areas of intensive animal production. Addition of adequate amounts of microbial phytases in animal feed improves the utilization of phosphate from phytate, allowing for a reduction in inorganic phosphate supplementation in the diets for simple-stomached animals. As a result, the fecal phosphate excretion of these animals may be reduced by up to 50%. Finally, phytases can improve the nutritional value of plant-based foods (especially grains) by increasing the availability of the minerals chelated in phytin. This Pathway in Plants: The degradation of phytate into myo-inositol phosphate intermediates and, finally, myo-inositol, is performed by phytases which catalyze the removal of all the phosphate residues of the phytate molecule in a sequential order. Each myo-inositol intermediate is released from the enzyme and may become a substrate for further hydrolysis [PMID 12405789]. To date two main types of phytases have been described: 3-phytases (myo-inositol hexakisphosphate 3-phosphorylase, EC 3.1.3.8) and 4-phytases (myo-inositol hexakisphosphate 6-phosphorylase, EC 3.1.3.26), which lead to the production of Ins(1,2,4,5,6)P5 and Ins(1,2,3,5,6)P5, respectively, from phytate. The main phytate degradation route elucidated in legumes, cereals, Saccharomyces cerevisiae and Pseudomonas, then, goes from the conversion of either of these two compounds to Ins(1,2,5,6)P4, Ins(1,2,6)P3 and Ins(1,2)P2 [PMID 12405789]. A minor route proceeds through the dephosphorylation of Ins(1,2,3,5,6)P5 to Ins(1,2,3,6)P4. This minor branch results from lesser activities from the same enzymes involved in the catalysis of the reaction of the main branch, rather than that of the activity of a different set of enzymes [PMID 12405789, 10879469]. Note on Inositol Phosphates: Inositol phosphates containing the (1,2,3)-trisphosphate cluster are iron-binding antioxidants [PMID 9034232], and Ins(1,2,3,6)P4 has a structure that is moderately effective in opening calcium channels [PMID 9160166, 8141257]. In addition, Ins(1,2,6)P3 has anti-inflammatory and antisecretory properties.
